Coenzyme F420 biosynthesis in Streptomyces bathyalis

Class: Cofactor biosynthesis. Proteins placed by automatic annotation (unreviewed entries).

Member: 2-phospho-L-lactate transferase (EC 2.7.8.28). Genes: fbiA (G4Z16_21470, A0A7T1T8W9)
  enolpyruvoyl-2-diphospho-5'-guanosine + 7,8-didemethyl-8-hydroxy-5-deazariboflavin = dehydro coenzyme F420-0 + GMP + H(+) [RHEA:27510]
Member: phosphoenolpyruvate guanylyltransferase (EC 2.7.7.105). Genes: cofC (G4Z16_08105, A0A7T1WV94)
  phosphoenolpyruvate + GTP + H(+) = enolpyruvoyl-2-diphospho-5'-guanosine + diphosphate [RHEA:30519]
Member: coenzyme F420-1:gamma-L-glutamate ligase (EC 6.3.2.34); coenzyme F420-0:L-glutamate ligase (EC 6.3.2.31); dehydro coenzyme F420 reductase (EC 1.3.8.17). Genes: fbiB (G4Z16_21465, A0A7T1T8V0)
  oxidized coenzyme F420-1 + GTP + L-glutamate = oxidized coenzyme F420-2 + GDP + phosphate + H(+) [RHEA:30523]
  oxidized coenzyme F420-0 + GTP + L-glutamate = oxidized coenzyme F420-1 + GDP + phosphate + H(+) [RHEA:30555]
  oxidized coenzyme F420-0 + FMN + H(+) = dehydro coenzyme F420-0 + FMNH2 [RHEA:60360]
